# Biosynthesis of various plant secondary metabolites - Colletotrichum fioriniae
KEGG pathway cfj00999
Organism: Colletotrichum fioriniae (Eukaryotes > Fungi > Ascomycetes > Sordariomycetes)
The steps and any description are KEGG's general ones. This genome's genes are matched to them by orthology.
Class: Metabolism > Biosynthesis of other secondary metabolites

Reactions:
  L-Methionine => S-Adenosyl-L-methionine. Orthophosphate + Diphosphate + S-Adenosyl-L-methionine <=> ATP + L-Methionine + H2O (R00177, EC 2.5.1.6). Catalysed by S-adenosylmethionine synthetase: CFIO01_12056.
  cis-beta-D-Glucosyl-2-hydroxycinnamate => cis-2-Hydroxycinnamate. cis-beta-D-Glucosyl-2-hydroxycinnamate + H2O <=> cis-2-Hydroxycinnamate + D-Glucose (R04998, EC 3.2.1.21). Catalysed by beta-glucosidase: CFIO01_10780, CFIO01_05950; beta-glucosidase: CFIO01_00082, CFIO01_12408, CFIO01_07830, CFIO01_08242, CFIO01_07155, CFIO01_05941, CFIO01_00757, CFIO01_06238, CFIO01_09352, CFIO01_00873, CFIO01_13195, CFIO01_01628, CFIO01_05739, CFIO01_02723, CFIO01_01695, CFIO01_01111, CFIO01_03712, CFIO01_13593, CFIO01_02559, CFIO01_11641, CFIO01_01196, CFIO01_07892, CFIO01_08890, CFIO01_10545.
  3-Dehydroshikimate => 3,5-Dehydroshikimate. 3-Dehydroshikimate + NADP+ <=> 3,5-Dehydroshikimate + NADPH + H+ (R12885, EC 1.1.1.25). Catalysed by pentafunctional AROM polypeptide: CFIO01_03140.
